Cell cycle organisation > organelle division > plastid division > FtsZ ring placement > assembly regulator (PARC6)
Capsicum annuum, MapMan bin assignment (PLAZA 5.0)

Identifier: 13.6.1.2.6
Parent bin: Cell cycle organisation > organelle division > plastid division > FtsZ ring placement

Genes assigned to this bin (1):
- CAN.G929.22
